One subsystem of Gut microbiome atlas model msp_0883, a genome-scale metabolic model of [Clostridium] spiroforme (metagenomic species pangenome msp_0883): 3 reactions.
The model file names no subsystems; reactions are grouped by the subsystem or pathway that their identifiers have in BiGG, VMH, KEGG or MetaCyc, so a group may be only a fragment of its pathway.

reaction | equation | compartment | EC | gene rule | PMID
D-Glucuronolactone:NAD+ oxidoreductase | 2 H2O + NAD + Glucurone => NADH + 3 H+ + D-Glucarate | cytosol | 1.2.1.3 | - | -
rxn07486 | L-Ascorbate + H+ + Protein N-pros-phosphohistidine => Protein histidine + L-Ascorbate 6-phosphate | cytosol | 2.7.1.69 | - | -
rxn07489 | H2O + L-Galactose 1-phosphate => Phosphate + H+ + L-Galactose | cytosol | 3.1.3.- | - | -

Subsystem: Ascorbate and aldarate metabolism